Menaquinone biosynthesis in Pseudidiomarina indica

Class: Quinol/quinone metabolism. Proteins placed by automatic annotation (unreviewed entries).

Sub-pathway: menaquinol from 1,4-dihydroxy-2-naphthoate
Step 2 of 2: demethylmenaquinone methyltransferase (EC 2.1.1.163); 2-methoxy-6-polyprenyl-1,4-benzoquinol methylase (EC 2.1.1.201). Genes: ubiE (SAMN02927930_01627, A0A1G6DBF4)
  a 2-demethylmenaquinol + S-adenosyl-L-methionine = a menaquinol + S-adenosyl-L-homocysteine + H(+) [RHEA:42640]
  a 2-methoxy-6-(all-trans-polyprenyl)benzene-1,4-diol + S-adenosyl-L-methionine = a 5-methoxy-2-methyl-3-(all-trans-polyprenyl)benzene-1,4-diol + S-adenosyl-L-homocysteine + H(+) [RHEA:28286]
